Organism: Pomatostomus ruficeps. Proteins placed by automatic annotation (unreviewed entries).

Sub-pathway: GDP-L-fucose from GDP-alpha-D-mannose
Step 2 of 2: GDP-L-fucose synthase (EC 1.1.1.271). Genes: Tsta3 (POSRUF_R06557, A0A7L2SZB3)
  GDP-beta-L-fucose + NADP(+) = GDP-4-dehydro-alpha-D-rhamnose + NADPH + H(+) [RHEA:18885]

Pathway: GDP-L-fucose biosynthesis via de novo pathway (nucleotide-sugar biosynthesis) in Pomatostomus ruficeps.
